guanosine deoxyribonucleotides de novo biosynthesis I

Organism: Zea mays B73
Source: MaizeGDB_E2P2_B73 E2P2 pathway table (computationally predicted pathway/genome database)

Reactions in order:
1. GDP + a reduced thioredoxin => dGDP + an oxidized thioredoxin + H2O (EC 1.17.4.1; GDPREDUCT-RXN)
   enzyme: ribonucleoside-diphosphate reductase, encoded by Zm00001eb078510, Zm00001eb271680, Zm00001eb280680, Zm00001eb375490, Zm00001eb379830
2. ATP + dGDP => ADP + dGTP (EC 2.7.4.6; DGDPKIN-RXN)
   enzyme: nucleoside-diphosphate kinase, encoded by Zm00001eb023820, Zm00001eb081910, Zm00001eb091050, Zm00001eb182590, Zm00001eb297860, Zm00001eb321790, Zm00001eb345550, Zm00001eb410190

Genes (13): Zm00001eb078510, Zm00001eb271680, Zm00001eb280680, Zm00001eb375490, Zm00001eb379830, Zm00001eb023820, Zm00001eb081910, Zm00001eb091050, Zm00001eb182590, Zm00001eb297860, Zm00001eb321790, Zm00001eb345550, Zm00001eb410190

Identifier: PWY-7226
Pathway class: Guanosine Deoxyribonucleotide De Novo Biosynthesis
Linked pathways: GDP -> guanosine ribonucleotides de novo biosynthesis
Evidence in the reference record: experimental

Summary (from the reference record of this pathway):
Once the ribonucleoside GDP is formed (see guanosine ribonucleotides de novo biosynthesis), it can be reduced to the deoxy form dGDP by the enzyme ribonucleoside diphosphate reductase. This enzyme can only accept ribonucleoside diphosphates, and are inacative with the mono- or triphosphate forms. dGDP is phosphorylated to the DNA precursor dGTP by the broad-substrate range nucleoside diphosphate kinase. This pathway is universal, and is found in archaea, bacteria, plants, fungi and animals.
